Pathway: Mycolic acid biosynthesis - Propionimicrobium sp. PCR01-08-3
KEGG pathway prop00074
Organism: Propionimicrobium sp. PCR01-08-3 (Prokaryotes > Bacteria > Actinomycetota > Propionimicrobium)
Genes are placed on KEGG's reference pathway by orthology. The organism may not use every step.
Class: Metabolism > Lipid metabolism

## Reactions
* Acetyl-CoA => Malonyl-CoA. ATP + Acetyl-CoA + HCO3- <=> ADP + Orthophosphate + Malonyl-CoA (R00742, EC 6.4.1.2). Catalysed by acetyl-CoA/propionyl-CoA/long-chain acyl-CoA carboxylase, biotin carboxylase, biotin carboxyl carrier protein: QQ658_02775.
* Malonyl-CoA + Acyl-carrier protein => Malonyl-[acyl-carrier protein]. Malonyl-CoA + Acyl-carrier protein <=> CoA + Malonyl-[acyl-carrier protein] (R01626, EC 2.3.1.39). Catalysed by [acyl-carrier-protein] S-malonyltransferase: QQ658_04975.
* Long-chain trans-2-enoyl-[acyl-carrier protein] => Long-chain acyl-[acyl-carrier protein]. Long-chain acyl-[acyl-carrier protein] + NAD+ <=> Long-chain trans-2-enoyl-[acyl-carrier protein] + NADH + H+ (R13261, EC 1.3.1.118). Catalysed by meromycolic acid enoyl-[acyl-carrier protein] reductase: fabI (QQ658_08650).
* Very-long-chain trans-2-enoyl-[acyl-carrier protein] => Very-long-chain acyl-[acyl-carrier protein]. Very-long-chain acyl-[acyl-carrier protein] + NAD+ <=> Very-long-chain trans-2-enoyl-[acyl-carrier protein] + NADH + H+ (R13265, EC 1.3.1.118). Catalysed by meromycolic acid enoyl-[acyl-carrier protein] reductase: fabI.
* Ultra-long-chain mono-unsaturated trans-2-enoyl-[acyl-carrier protein] => Ultra-long-chain mono-unsaturated acyl-[acyl-carrier protein]. Ultra-long-chain mono-unsaturated acyl-[acyl-carrier protein] + NAD+ <=> Ultra-long-chain mono-unsaturated trans-2-enoyl-[acyl-carrier protein] + NADH + H+ (R13269, EC 1.3.1.118). Catalysed by meromycolic acid enoyl-[acyl-carrier protein] reductase: fabI.
* Ultra-long-chain di-unsaturated trans-2-enoyl-[acyl-carrier protein] => Ultra-long-chain di-unsaturated acyl-[acyl-carrier protein]. Ultra-long-chain di-unsaturated acyl-[acyl-carrier protein] + NAD+ <=> Ultra-long-chain di-unsaturated trans-2-enoyl-[acyl-carrier protein] + NADH + H+ (R13273, EC 1.3.1.118). Catalysed by meromycolic acid enoyl-[acyl-carrier protein] reductase: fabI.
* Very-long-chain acyl-CoA => Very-long-chain alpha-carboxyacyl-CoA. ATP + Very-long-chain acyl-CoA + HCO3- <=> ADP + Orthophosphate + Very-long-chain alpha-carboxyacyl-CoA (R13256, EC 6.4.1.-). Catalysed by acetyl-CoA/propionyl-CoA/long-chain acyl-CoA carboxylase, biotin carboxylase, biotin carboxyl carrier protein: QQ658_02775; propionyl-CoA/long-chain acyl-CoA carboxylase carboxyl transferase subunit: QQ658_02800.
* Apo-[acyl-carrier protein] => Acyl-carrier protein. CoA + Apo-[acyl-carrier protein] <=> Adenosine 3',5'-bisphosphate + Acyl-carrier protein (R01625, EC 2.7.8.7). Catalysed by holo-[acyl-carrier protein] synthase: QQ658_02470.

## Other genes on the map
* QQ658_04965: acyl carrier protein [K02078]
